# Multi-process regulation > circadian clock system > core oscillator protein (LHY/CCA1)

Organism: Citrus clementina
Source: MapMan bin assignment (PLAZA 5.0)

Genes assigned to this bin (1):
- LOC18047565 (protein LHY)

Identifier: 27.1.1
Parent bin: Multi-process regulation > circadian clock system
